Organism: Paenibacillus oryzae. Proteins placed by automatic annotation (unreviewed entries).

Sub-pathway: D-alanine from L-alanine
Step 1 of 1: alanine racemase (EC 5.1.1.1). Genes: A7K91_25055 (A0A1A5YCG4), A7K91_06610 (A0A1A5YDE7)
  L-alanine = D-alanine [RHEA:20249]

Pathway: D-alanine biosynthesis (amino-acid biosynthesis) in Paenibacillus oryzae.
